# RNA processing > RNA surveillance > exosome complex > associated co-factor activities > RNA degradation surveillance factor (SOP1)

Organism: Zostera marina
Source: MapMan bin assignment (PLAZA 5.0)

Genes assigned to this bin (1):
- Zosma03g17850

Identifier: 16.4.1.2.4
Parent bin: RNA processing > RNA surveillance > exosome complex > associated co-factor activities
